Organism: Aquilegia oxysepala
Source: MapMan bin assignment (PLAZA 5.0)

Genes assigned to this bin (1):
- Aqoxy2G03110

MapMan bin: Amino acid metabolism > biosynthesis > aspartate family > aspartate-derived amino acids > lysine > hydroxy-tetrahydrodihydrodipicolinate reductase
Identifier: 4.1.2.2.3.2
Parent bin: Amino acid metabolism > biosynthesis > aspartate family > aspartate-derived amino acids > lysine
